Pathway: Ubiquinone and other terpenoid-quinone biosynthesis - Halorhodospira halochloris
KEGG pathway hhk00130
Organism: Halorhodospira halochloris (Prokaryotes > Bacteria > other Gammaproteobacteria > Halorhodospira)
The steps and any description are KEGG's general ones. This genome's genes are matched to them by orthology.
Class: Metabolism > Metabolism of cofactors and vitamins

Ubiquinone (UQ), also called coenzyme Q, and plastoquinone (PQ) are electron carriers in oxidative phosphorylation and photosynthesis, respectively. The quinoid nucleus of ubiquinone is derived from the shikimate pathway; 4-hydroxybenzoate is directly formed from chorismate in bacteria, while it can be formed from either chorismate or tyrosine in yeast. The following biosynthesis of terpenoid moiety involves reactions of prenylation, decarboxylation, and three hydroxylations alternating with three methylations. The order of these reactions are somewhat different between bacteria and yeast. Phylloquinone (vitamin K1), menaquinone (vitamin K2), and tocopherol (vitamin E) are fat-soluble vitamins. Phylloquinone is a compound present in all photosynthetic plants serving as a cofactor for photosystem I-mediated electron transport. Menaquinone is an obligatory component of the electron-transfer pathway in bacteria.

## Ubiquinone biosynthesis, O2-independent, prokaryotes, chorismate (+ polyprenyl-PP) => ubiquinol (module M00989, complete in this genome)
1. Chorismate <=> 4-Hydroxybenzoate. 4-Hydroxybenzoate + Pyruvate <=> Chorismate (R01302, EC 4.1.3.40). Catalysed by chorismate lyase: HH1059_23690.
2. 4-Hydroxybenzoate + all-trans-Polyprenyl diphosphate => 4-Hydroxy-3-polyprenylbenzoate. all-trans-Polyprenyl diphosphate + 4-Hydroxybenzoate <=> 4-Hydroxy-3-polyprenylbenzoate + Diphosphate (R05000, EC 2.5.1.39). Catalysed by 4-hydroxybenzoate polyprenyltransferase: ubiA (HH1059_23680).
3. 4-Hydroxy-3-polyprenylbenzoate => 2-Polyprenylphenol. 2-Polyprenylphenol + CO2 <=> 4-Hydroxy-3-polyprenylbenzoate (R04985, EC 4.1.1.98). Catalysed by 4-hydroxy-3-polyprenylbenzoate decarboxylase: ubiD (HH1059_01730); flavin prenyltransferase: ubiX (HH1059_17130).
4. 2-Polyprenylphenol => 2-Polyprenyl-6-hydroxyphenol. 2-Polyprenylphenol + Prephenate + Acceptor <=> 2-Polyprenyl-6-hydroxyphenol + Phenylpyruvate + CO2 + Reduced acceptor (R13439, EC 1.97.1.15). Catalysed by 2-(all-trans-polyprenyl)phenol 6-hydroxylase (prephenate) UbiU: HH1059_24500; 2-(all-trans-polyprenyl)phenol 6-hydroxylase (prephenate) UbiV: HH1059_24490.
5. 2-Polyprenyl-6-hydroxyphenol => 2-Polyprenyl-6-methoxyphenol. 2-Polyprenyl-6-hydroxyphenol + S-Adenosyl-L-methionine <=> 2-Polyprenyl-6-methoxyphenol + S-Adenosyl-L-homocysteine (R08769, EC 2.1.1.222). Catalysed by 2-polyprenyl-6-hydroxyphenyl methylase / 3-demethylubiquinone-9 3-methyltransferase: ubiG (HH1059_05570).
6. 2-Polyprenyl-6-methoxyphenol => 2-Methoxy-6-all-trans-polyprenyl-1,4-benzoquinol. 2-Polyprenyl-6-methoxyphenol + Prephenate + Acceptor <=> 2-Methoxy-6-all-trans-polyprenyl-1,4-benzoquinol + Phenylpyruvate + CO2 + Reduced acceptor (R13440, EC 1.97.1.15). Catalysed by 2-(all-trans-polyprenyl)phenol 6-hydroxylase (prephenate) UbiU: HH1059_24500; 2-(all-trans-polyprenyl)phenol 6-hydroxylase (prephenate) UbiV: HH1059_24490.
7. 2-Methoxy-6-all-trans-polyprenyl-1,4-benzoquinol => 5-Methoxy-2-methyl-3-(all-trans-polyprenyl)benzene-1,4-diol. S-Adenosyl-L-methionine + 2-Methoxy-6-all-trans-polyprenyl-1,4-benzoquinol <=> S-Adenosyl-L-homocysteine + 5-Methoxy-2-methyl-3-(all-trans-polyprenyl)benzene-1,4-diol (R09737, EC 2.1.1.201). Catalysed by demethylmenaquinone methyltransferase / 2-methoxy-6-polyprenyl-1,4-benzoquinol methylase: ubiE (HH1059_00220).
8. 5-Methoxy-2-methyl-3-(all-trans-polyprenyl)benzene-1,4-diol => 3-Demethylubiquinol. 5-Methoxy-2-methyl-3-(all-trans-polyprenyl)benzene-1,4-diol + Prephenate + Acceptor <=> 3-Demethylubiquinol + Phenylpyruvate + CO2 + Reduced acceptor (R13441, EC 1.97.1.15). Catalysed by 2-(all-trans-polyprenyl)phenol 6-hydroxylase (prephenate) UbiU: HH1059_24500; 2-(all-trans-polyprenyl)phenol 6-hydroxylase (prephenate) UbiV: HH1059_24490.
9. 3-Demethylubiquinol => Ubiquinol. S-Adenosyl-L-methionine + 3-Demethylubiquinol <=> S-Adenosyl-L-homocysteine + Ubiquinol (R12657, EC 2.1.1.64). Catalysed by 2-polyprenyl-6-hydroxyphenyl methylase / 3-demethylubiquinone-9 3-methyltransferase: ubiG.

## Menaquinone biosynthesis, chorismate (+ polyprenyl-PP) => menaquinol (module M00116, partly present)
1. Chorismate <=> Isochorismate (R01717, EC 5.4.4.2). Catalysed by menaquinone-specific isochorismate synthase: menF (HH1059_00700).
2. Isochorismate => 2-Succinyl-5-enolpyruvyl-6-hydroxy-3-cyclohexene-1-carboxylate. Isochorismate + 2-Oxoglutarate <=> 2-Succinyl-5-enolpyruvyl-6-hydroxy-3-cyclohexene-1-carboxylate + CO2 (R08165, EC 2.2.1.9). Catalysed by 2-succinyl-5-enolpyruvyl-6-hydroxy-3-cyclohexene-1-carboxylate synthase: menD (HH1059_00690).
3. 2-Succinyl-5-enolpyruvyl-6-hydroxy-3-cyclohexene-1-carboxylate => (1R,6R)-6-Hydroxy-2-succinylcyclohexa-2,4-diene-1-carboxylate. 2-Succinyl-5-enolpyruvyl-6-hydroxy-3-cyclohexene-1-carboxylate <=> (1R,6R)-6-Hydroxy-2-succinylcyclohexa-2,4-diene-1-carboxylate + Pyruvate (R08166, EC 4.2.99.20). Catalysed by 2-succinyl-6-hydroxy-2,4-cyclohexadiene-1-carboxylate synthase: menH (HH1059_00680).
4. (1R,6R)-6-Hydroxy-2-succinylcyclohexa-2,4-diene-1-carboxylate => 2-Succinylbenzoate. 2-Succinylbenzoate + H2O <=> (1R,6R)-6-Hydroxy-2-succinylcyclohexa-2,4-diene-1-carboxylate (R04031, EC 4.2.1.113). Catalysed by o-succinylbenzoate synthase: HH1059_00660.
5. 2-Succinylbenzoate => 2-Succinylbenzoyl-CoA. ATP + 2-Succinylbenzoate + CoA <=> AMP + Diphosphate + 2-Succinylbenzoyl-CoA (R04030, EC 6.2.1.26). Catalysed by o-succinylbenzoate---CoA ligase: menE (HH1059_00650).
6. 2-Succinylbenzoyl-CoA <=> 1,4-Dihydroxy-2-naphthoyl-CoA. 2-Succinylbenzoyl-CoA <=> 1,4-Dihydroxy-2-naphthoyl-CoA + H2O (R07263, EC 4.1.3.36). Catalysed by naphthoate synthase: menB (HH1059_00670).
7. 1,4-Dihydroxy-2-naphthoyl-CoA => 1,4-Dihydroxy-2-naphthoate. Reaction R07262. No gene is listed for this step.
8. 1,4-Dihydroxy-2-naphthoate + all-trans-Polyprenyl diphosphate => Demethylmenaquinol. all-trans-Polyprenyl diphosphate + 1,4-Dihydroxy-2-naphthoate <=> Demethylmenaquinol + Diphosphate + CO2 (R10757, EC 2.5.1.74). Catalysed by 1,4-dihydroxy-2-naphthoate polyprenyltransferase: menA (HH1059_00600).
9. Demethylmenaquinol => Menaquinol. Demethylmenaquinol + S-Adenosyl-L-methionine <=> Menaquinol + S-Adenosyl-L-homocysteine (R09736, EC 2.1.1.163). Catalysed by demethylmenaquinone methyltransferase / 2-methoxy-6-polyprenyl-1,4-benzoquinol methylase: ubiE.

## Further reactions
  Phylloquinone => Phylloquinol. Phylloquinone + NADH + H+ <=> Phylloquinol + NAD+ (R03816, EC 1.6.5.2). Catalysed by NAD(P)H dehydrogenase (quinone): HH1059_08890.
  Menaquinone => Menaquinol. Menaquinone + H+ + NADH <=> Menaquinol + NAD+ (R02964, EC 1.6.5.2). Catalysed by NAD(P)H dehydrogenase (quinone): HH1059_08890.
  2-Polyprenyl-6-methoxy-1,4-benzoquinone + S-Adenosyl-L-methionine <=> 2-Polyprenyl-3-methyl-6-methoxy-1,4-benzoquinone + S-Adenosyl-L-homocysteine (R08774). Catalysed by demethylmenaquinone methyltransferase / 2-methoxy-6-polyprenyl-1,4-benzoquinol methylase: ubiE.

## Modules complete in this genome
  Ubiquinone biosynthesis, O2-independent, prokaryotes, chorismate (+ polyprenyl-PP) => ubiquinol (M00989)
